Organism: Urbifossiella limnaea ETA A1, genome GCF_007747215.1 (Planctomycetota); 8 of 13 orthologous groups of one pathway present.

- PanB, Ketopantoate hydroxymethyltransferase (COG0413; EC 2.1.2.11): ETAA1_RS22605 (WP_145242530.1, 267 aa)
- PanE, Ketopantoate reductase (COG1893; EC 1.1.1.169): ETAA1_RS22675 (WP_145242554.1, 325 aa), ETAA1_RS29305 (WP_145244152.1, 309 aa)
- PanD, Aspartate 1-decarboxylase (COG0853; EC 4.1.1.11): ETAA1_RS24440 (WP_145243107.1, 121 aa)
- GadA, Aspartate 1-decarboxylase (COG0076; EC 4.1.1.11): ETAA1_RS23685 (WP_145242929.1, 476 aa)
- PanC, Pantothenate synthetase (pantoate--beta-alanine ligase, AMP-forming) (COG0414; EC 6.3.2.1): ETAA1_RS13550 (WP_145238974.1, 281 aa)
- CoaBC, Phosphopantothenoylcysteine synthetase (COG0452; EC 4.1.1.36;EC 6.3.2.5): ETAA1_RS29455 (WP_145244180.1, 250 aa), ETAA1_RS29460 (WP_145244181.1, 217 aa)
- CoaD, Phosphopantetheine adenylyltransferase (COG0669; EC 2.7.7.3): ETAA1_RS03835 (WP_145234460.1, 166 aa)
- CoaE, Dephospho-CoA kinase (COG0237; EC 2.7.1.24): ETAA1_RS17045 (WP_145240519.1, 210 aa)
Not found in this genome: aPPS (COG1701), CoaA (COG1072), PanK (COG5146), PoK (COG1829), CAB4 (COG1019)

Pathway or system: Pantothenate/CoA biosynthesis.
